Organism: Arabidopsis thaliana
Source: MapMan bin assignment (Mercator4 X4, Ensembl Plants 39)

Genes assigned to this bin (2):
- AT4G26910 (Dihydrolipoamide succinyltransferase)
- AT5G55070 (Dihydrolipoamide succinyltransferase)

MapMan bin: Cellular respiration > tricarboxylic acid cycle > 2-oxoglutarate dehydrogenase complex > E2 component
Identifier: 2.3.4.2
Parent bin: Cellular respiration > tricarboxylic acid cycle > 2-oxoglutarate dehydrogenase complex
